# Solute transport > carrier-mediated transport > CDF superfamily > CaCA family

Organism: Medicago truncatula
Source: MapMan bin assignment (PLAZA 5.0)

Solute transport > carrier-mediated transport > CDF superfamily > CaCA family > cation antiporter (CAX) (6):
- Medtr5g070330
- Medtr8g033030
- Medtr7g068380
- Medtr4g016720
- Medtr2g105640
- Medtr3g082180

Solute transport > carrier-mediated transport > CDF superfamily > CaCA family > cation:calcium cation exchanger (CCX) (5):
Medtr6g027570, Medtr6g027580, Medtr7g086690, Medtr7g113730, Medtr8g021180

Solute transport > carrier-mediated transport > CDF superfamily > CaCA family > magnesium cation:proton antiporter (MHX) (1):
Medtr1g088430

Solute transport > carrier-mediated transport > CDF superfamily > CaCA family > cation exchanger (NCL/EF-CAX) (4):
- Medtr2g078240
- Medtr2g078250
- Medtr2g078340
- Medtr2g078350

Identifier: 24.2.9.1
Parent bin: Solute transport > carrier-mediated transport > CDF superfamily
Child terms with annotated genes: Solute transport > carrier-mediated transport > CDF superfamily > CaCA family > cation antiporter (CAX) (6); Solute transport > carrier-mediated transport > CDF superfamily > CaCA family > cation:calcium cation exchanger (CCX) (5); Solute transport > carrier-mediated transport > CDF superfamily > CaCA family > magnesium cation:proton antiporter (MHX) (1); Solute transport > carrier-mediated transport > CDF superfamily > CaCA family > cation exchanger (NCL/EF-CAX) (4)
